Pathway: Teichoic acid biosynthesis - Varibaculum cambriense
KEGG pathway vcb00552
Organism: Varibaculum cambriense (Prokaryotes > Bacteria > Actinomycetota > Varibaculum)
Derived from the reference map by orthology, which does not show that the pathway is active here.
Class: Metabolism > Glycan biosynthesis and metabolism

Teichoic acids (TAs) are a class of cell surface glycopolymers found in the cell wall of Gram-positive bacteria. They are anionic polymers consisting of glycerol phosphate (GroP) or ribitol phosphate (RboP) repeat units linked by phosphodiester bonds. There are two types of teichoic acids: wall teichoic acid (WTA), which is attached to peptidoglycan by a disaccharide linkage unit, and lipoteichoic acid (LTA), which is attached to the plasma membrane by the Glc-DAG anchor. The repat units of both WTA and LTA may further be modified by glycosyl residues and/or D-alanine esters, generating structural variations.

Reactions
* UDP-N-acetyl-D-glucosamine + di-trans,poly-cis-Undecaprenyl phosphate => N-Acetyl-alpha-D-glucosaminyl-diphospho-ditrans,octacis-undecaprenol. UDP-N-acetyl-D-glucosamine + di-trans,poly-cis-Undecaprenyl phosphate <=> N-Acetyl-alpha-D-glucosaminyl-diphospho-ditrans,octacis-undecaprenol + UMP (R12859, EC 2.7.8.33). Catalysed by UDP-GlcNAc:undecaprenyl-phosphate/decaprenyl-phosphate GlcNAc-1-phosphate transferase: CYK25_001915.
* UDP-D-glucose + 1,2-Diacyl-sn-glycerol => alpha-Glc-DAG. UDP-D-glucose + 1,2-Diacyl-sn-glycerol <=> UDP + alpha-Glc-DAG (R12902, EC 2.4.1.337). Catalysed by 1,2-diacylglycerol 3-alpha-glucosyltransferase: CYK25_008280.

Compounds on the reference map, across all species
UDP-N-acetyl-alpha-D-glucosamine; Choline; D-Alanine; CDP-choline; Phosphatidylglycerol; CDP-glycerol; Choline phosphate; 1,2-Diacyl-sn-glycerol; CDP-ribitol; di-trans,poly-cis-Undecaprenyl diphosphate; UDP-2-acetamido-4-dehydro-2,6-dideoxyglucose; di-trans,poly-cis-Undecaprenyl phosphate; N-Acetyl-beta-D-mannosaminyl-(1->4)-N-acetyl-alpha-D-glucosaminyl-diphospho-ditrans,octacis-undecaprenol; UDP-D-glucose; UDP-D-galactose; UDP-N-acetyl-D-glucosamine; UDP-N-acetyl-D-galactosamine; UDP-N-acetyl-D-mannosamine; beta-GlcNAc-P-undecaprenol; N-Acetyl-alpha-D-glucosaminyl-diphospho-ditrans,octacis-undecaprenol; 4-O-[(2R)-1-Glycerophospho]-N-acetyl-beta-D-mannosaminyl-(1->4)-N-acetyl-alpha-D-glucosaminyl-diphospho-ditrans,octacis-undecaprenol; PolyGroP-WTA; alpha-Glycosylated WTA; Und-PP-GlcNAc-ManNAc-GroP-RboP; PolyRboP-WTA; beta-Glycosylated WTA; (Ala)1 (Glc)1 (GlcNAc)1 (Gro)1 (ManNAc)1 (Rib-ol)2 (*)1 (P)3 (PP-Und)1; (GlcNAc)1 (Gro)2 (ManNAc)1 (P)2 (PP-Und)1; (GlcNAc)1 (Gro)2 (ManNAc)1 (Rib-ol)1 (*)1 (P)3 (PP-Und)1; alpha-O-GlcNAcylated WTA; (Ala)1 (GlcNAc)2 (Gro)2 (ManNAc)1 (Rib-ol)1 (*)1 (P)3 (PP-Und)1; beta-O-GlcNAcylated WTA; (Ala)1 (GlcNAc)2 (Gro)2 (ManNAc)1 (Rib-ol)1 (*)1 (P)3 (PP-Und)1; (GlcNAc)2 (Gro)2 (ManNAc)1 (Rib-ol)1 (*)1 (P)3 (PP-Und)1; (Ala)1 (GlcNAc)2 (Gro)2 (ManNAc)1 (Rib-ol)1 (*)1 (P)3 (PP-Und)1; (Ala)1 (Glc)1 (GlcNAc)1 (Gro)2 (ManNAc)1 (*)1 (P)2 (PP-Und)1; beta-Glc-DAG; Glc2-DAG; GroP-Glc2DAG; Polyglycerolphosphate lipoteichoic acid; (DAG)1 (Glc)2 (GlcNAc)1 (Gro)2 (*)1 (P)2; (Ala)1 (DAG)1 (Glc)2 (GlcNAc)1 (Gro)2 (*)1 (P)2; alpha-Glc-DAG; GalGlc-DAG; GroP-Gal-Glc-DAG; Polyglycerolphosphate lipoteichoic acid; Und-P-Gal; (DAG)1 (Gal)2 (Glc)1 (Gro)2 (*)1 (P)2; (Ala)1 (DAG)1 (Gal)2 (Glc)1 (Gro)2 (*)1 (P)2; UDP-AATGal; (FucNAc4N)1 (PP-Und)1; (FucNAc4N)1 (Glc)1 (PP-Und)1; (FucNAc4N)1 (Glc)1 (Rib-ol)1 (P)1 (PP-Und)1; (FucNAc4N)1 (GalNAc)1 (Glc)1 (Rib-ol)1 (P)1 (PP-Und)1; (FucNAc4N)1 (GalNAc)2 (Glc)1 (Rib-ol)1 (P)1 (PP-Und)1; (Cho)1 (FucNAc4N)1 (GalNAc)2 (Glc)1 (Rib-ol)1 (P)2 (PP-Und)1; (Cho)2 (FucNAc4N)1 (GalNAc)2 (Glc)1 (Rib-ol)1 (P)3 (PP-Und)1; (Cho)4 (FucNAc4N)2 (GalNAc)4 (Glc)2 (Rib-ol)2 (*)1 (P)6 (PP-Und)1; (Cho)4 (DAG)1 (FucNAc4N)2 (GalNAc)4 (Glc)3 (Rib-ol)2 (*)1 (P)6

Related pathways
* Glycerolipid metabolism; Terpenoid backbone biosynthesis
